Organism: Solanum lycopersicum

Receptors in cell-cell communication lists:
K4D1X0: listed by PlantPhoneDB; from orthologs

Ligand: K4AT79